AGORA2 Helicobacter winghamensis ATCC BAA 430: Glycerophospholipid metabolism (part 2 of 2)
Organism: Helicobacter winghamensis ATCC BAA 430
165 reactions and 12 genes.
Reactions are grouped by the subsystem they have in other AGORA2 strains.

reaction | equation | compartment | EC | gene rule | PMID
PGSAAI15: anteisopentadecanoyl-CDPdiacylglycerolsn-glycerol-3-phosphate 3-phosphatidyltransferase | CDP-1,2-dianteisopentadecanoylglycerol (12-methyl-tetradecanoyl, anteiso-C15) + Glycerol 3-phosphate => CMP + H+ + Phosphatidylglycerophosphate (12-methyl-tetradecanoyl, anteiso-C15) | cytoplasm | 2.7.8.5 | 556267.4.peg.1396 | -
PGPPAI15: anteisopentadecanoyl-Phosphatidylglycerophosphate phosphohydrolase | H2O + Phosphatidylglycerophosphate (12-methyl-tetradecanoyl, anteiso-C15) => Phosphatidylglycerol (12-methyl-tetradecanoyl, anteiso-C15) + phosphate | cytoplasm | 3.1.3.27 | 556267.4.peg.1021 | -
PSSAAI15: anteisopentadecanoyl-CDPdiacylglycerol-serine O-phosphatidyltransferase | CDP-1,2-dianteisopentadecanoylglycerol (12-methyl-tetradecanoyl, anteiso-C15) + L-serine => CMP + H+ + Phosphatidylserine (12-methyl-tetradecanoyl, anteiso-C15) | cytoplasm | 2.7.8.8 | 556267.4.peg.539 | -
PSDAI15: anteisopentadecanoyl-phosphatidylserine decarboxylase | H+ + Phosphatidylserine (12-methyl-tetradecanoyl, anteiso-C15) => CO2 + Phosphatidylethanolamine (12-methyl-tetradecanoyl, anteiso-C15) | cytoplasm | 4.1.1.65 | 556267.4.peg.1572 | -
G3PATAI15: anteisopentadecanoyl-glycerol-3-phosphate O-acyltransferase | fa4coa,Anteiso-C15:0 CoA Anteisopentadecanoyl-CoA + Glycerol 3-phosphate + H+ => 1-anteisopentadecanoyl-sn-glycerol 3-phosphate (12-methyl-tetradecanoyl, anteiso-C15) + CoA | cytoplasm | 2.3.1.15 | 556267.4.peg.124 and 556267.4.peg.514 | -
ACOAAGPATAI17: anteisoheptadecanoyl-1-acylglycerol-3-phosphate O-acyltransferase | 1-anteisoheptadecanoyl-sn-glycerol 3-phosphate (14-methyl-hexadecanoyl, anteiso-C17) + fa12coa,Anteiso-C17:0 CoA Anteisoheptadecanoyl-CoA => CoA + 1,2-dianteisoheptadecanoyl-sn-glycerol 3-phosphate (14-methyl-hexadecanoyl, anteiso-C17) | cytoplasm | 2.3.1.51 | 556267.4.peg.777 | -
DASYNAI17: anteisoheptadecanoyl-phosphatidate cytidylyltransferase | CTP + H+ + 1,2-dianteisoheptadecanoyl-sn-glycerol 3-phosphate (14-methyl-hexadecanoyl, anteiso-C17) => CDP-1,2-dianteisoheptadecanoylglycerol (14-methyl-hexadecanoyl, anteiso-C17) + Diphosphate | cytoplasm | 2.7.7.41 | 556267.4.peg.1453 | -
PGSAAI17: anteisoheptadecanoyl-CDPdiacylglycerolsn-glycerol-3-phosphate 3-phosphatidyltransferase | CDP-1,2-dianteisoheptadecanoylglycerol (14-methyl-hexadecanoyl, anteiso-C17) + Glycerol 3-phosphate => CMP + H+ + Phosphatidylglycerophosphate (14-methyl-hexadecanoyl, anteiso-C17) | cytoplasm | 2.7.8.5 | 556267.4.peg.1396 | -
PGPPAI17: anteisoheptadecanoyl-Phosphatidylglycerophosphate phosphohydrolase | H2O + Phosphatidylglycerophosphate (14-methyl-hexadecanoyl, anteiso-C17) => Phosphatidylglycerol (14-methyl-hexadecanoyl, anteiso-C17) + phosphate | cytoplasm | 3.1.3.27 | 556267.4.peg.1021 | -
PSSAAI17: anteisoheptadecanoyl-CDPdiacylglycerol-serine O-phosphatidyltransferase | CDP-1,2-dianteisoheptadecanoylglycerol (14-methyl-hexadecanoyl, anteiso-C17) + L-serine => CMP + H+ + Phosphatidylserine (14-methyl-hexadecanoyl, anteiso-C17) | cytoplasm | 2.7.8.8 | 556267.4.peg.539 | -
PSDAI17: anteisoheptadecanoyl-phosphatidylserine decarboxylase | H+ + Phosphatidylserine (14-methyl-hexadecanoyl, anteiso-C17) => CO2 + Phosphatidylethanolamine (14-methyl-hexadecanoyl, anteiso-C17) | cytoplasm | 4.1.1.65 | 556267.4.peg.1572 | -
G3PATAI17: anteisoheptadecanoyl-glycerol-3-phosphate O-acyltransferase | fa12coa,Anteiso-C17:0 CoA Anteisoheptadecanoyl-CoA + Glycerol 3-phosphate => 1-anteisoheptadecanoyl-sn-glycerol 3-phosphate (14-methyl-hexadecanoyl, anteiso-C17) + CoA | cytoplasm | 2.3.1.15 | 556267.4.peg.124 and 556267.4.peg.514 | -
CHCOAL: 6-carboxyhexanoate-CoA ligase | ATP + CoA + Pimelate => AMP + Pimeloyl-CoA + Diphosphate | cytoplasm | 6.2.1.14 | - | -
DAGK120: diacylglycerol kinase (n-C12:0) | 1,2-Diacyl-sn-glycerol (didodecanoyl, n-C12:0) + ATP => ADP + H+ + 1,2-didodecanoyl-sn-glycerol 3-phosphate | cytoplasm | 2.7.1.107 | 556267.4.peg.446 | -
DASYN120: CDP-diacylglycerol synthetase (n-C12:0) | CTP + H+ + 1,2-didodecanoyl-sn-glycerol 3-phosphate => CDP-1,2-didodecanoylglycerol + Diphosphate | cytoplasm | 2.7.7.41 | 556267.4.peg.1453 | -
PGSA120: Phosphatidylglycerol synthase (n-C12:0) | CDP-1,2-didodecanoylglycerol + Glycerol 3-phosphate => CMP + H+ + Phosphatidylglycerophosphate (didodecanoyl, n-C12:0) | cytoplasm | 2.7.8.5 | 556267.4.peg.1396 | -
PGPP120: phosphatidylglycerol phosphate phosphatase (n-C14:0) | H2O + Phosphatidylglycerophosphate (didodecanoyl, n-C12:0) => Phosphatidylglycerol (didodecanoyl, n-C12:0) + phosphate | cytoplasm | 3.1.3.27 | 556267.4.peg.1021 | -
PLIPA1G120: Phospholipase A1 (phosphatidylglycerol, n-C12:0) | H2O + Phosphatidylglycerol (didodecanoyl, n-C12:0) => 2-Acyl-sn-glycero-3-phosphoglycerol (n-C12:0) + laurate + H+ | cytoplasm | 3.1.1.32 | 556267.4.peg.483 | -
PLIPA2G120: Phospholipase A2 (phosphatidylglycerol, n-C12:0) | H2O + Phosphatidylglycerol (didodecanoyl, n-C12:0) => 1-Acyl-sn-glycero-3-phosphoglycerol (n-C12:0) + laurate + H+ | cytoplasm | 3.1.1.4 | 556267.4.peg.483 | -
PSSA120: Phosphatidylserine syntase (n-C12:0) | CDP-1,2-didodecanoylglycerol + L-serine => CMP + H+ + phosphatidylserine (didodecanoyl, n-C12:0) | cytoplasm | 2.7.8.8 | 556267.4.peg.539 | -
PSD120: Phosphatidylserine decarboxylase (n-C12:0) | H+ + phosphatidylserine (didodecanoyl, n-C12:0) => CO2 + phosphatidylethanolamine (didodecanoyl, n-C12:0) | cytoplasm | 4.1.1.65 | 556267.4.peg.1572 | -
PLIPA1E120: Phospholipase A1 (phosphatidylethanolamine, n-C12:0) | H2O + phosphatidylethanolamine (didodecanoyl, n-C12:0) => 2-Acyl-sn-glycero-3-phosphoethanolamine (n-C12:0) + laurate + H+ | cytoplasm | 3.1.1.32 | 556267.4.peg.483 | -
PLIPA2E120: Phospholipase A2 (phosphatidylethanolamine, n-C12:0) | H2O + phosphatidylethanolamine (didodecanoyl, n-C12:0) => 1-Acyl-sn-glycero-3-phosphoethanolamine (n-C12:0) + laurate + H+ | cytoplasm | 3.1.1.4 | 556267.4.peg.483 | -
PLIPA1A120: Phospholipase A1 (phosphatidate, n-C12:0) | H2O + 1,2-didodecanoyl-sn-glycerol 3-phosphate => 2-dodecanoyl-sn-glycerol 3-phosphate + laurate | cytoplasm | 3.1.1.32 | 556267.4.peg.483 | -
PLIPA2A120: Phospholipase A2 (phosphatidate, n-C12:0) | H2O + 1,2-didodecanoyl-sn-glycerol 3-phosphate => 1-acyl-sn-glycerol 3-phosphate(2-) + laurate + H+ | cytoplasm | 3.1.1.4 | 556267.4.peg.483 | -
AGPAT120: 1-tetradecanoyl-sn-glycerol 3-phosphate O-acyltransferase (n-C12:0) | 1-acyl-sn-glycerol 3-phosphate(2-) + Dodecanoyl-ACP (n-C12:0ACP) => acyl carrier protein + 1,2-didodecanoyl-sn-glycerol 3-phosphate | cytoplasm | 2.3.1.51 | 556267.4.peg.777 | -
DAGK140: diacylglycerol kinase (n-C14:0) | 1,2-Diacyl-sn-glycerol (ditetradecanoyl, n-C14:0) + ATP => ADP + H+ + 1,2-ditetradecanoyl-sn-glycerol 3-phosphate | cytoplasm | 2.7.1.107 | 556267.4.peg.446 | -
DAGK141: diacylglycerol kinase (n-C14:1) | 1,2-Diacyl-sn-glycerol (ditetradec-7-enoyl, n-C14:1) + ATP => ADP + H+ + 1,2-ditetradec-7-enoyl-sn-glycerol 3-phosphate | cytoplasm | 2.7.1.107 | 556267.4.peg.446 | -
DASYN141: CDP-diacylglycerol synthetase (n-C14:1) | CTP + H+ + 1,2-ditetradec-7-enoyl-sn-glycerol 3-phosphate => CDP-1,2-ditetradec-7-enoylglycerol + Diphosphate | cytoplasm | 2.7.7.41 | 556267.4.peg.1453 | -
PGSA141: Phosphatidylglycerol synthase (n-C14:1) | CDP-1,2-ditetradec-7-enoylglycerol + Glycerol 3-phosphate => CMP + H+ + Phosphatidylglycerophosphate (ditetradec-7-enoyl, n-C14:1) | cytoplasm | 2.7.8.5 | 556267.4.peg.1396 | -
PGPP141: phosphatidylglycerol phosphate phosphatase (n-C14:1) | H2O + Phosphatidylglycerophosphate (ditetradec-7-enoyl, n-C14:1) => Phosphatidylglycerol (ditetradec-7-enoyl, n-C14:1) + phosphate | cytoplasm | 3.1.3.27 | 556267.4.peg.1021 | -
PLIPA1G141: Phospholipase A1 (phosphatidylglycerol, n-C14:1) | H2O + Phosphatidylglycerol (ditetradec-7-enoyl, n-C14:1) => 2-Acyl-sn-glycero-3-phosphoglycerol (n-C14:1) + H+ + tetradecenoate (n-C14:1) | cytoplasm | 3.1.1.32 | 556267.4.peg.483 | -
PLIPA2G141: Phospholipase A2 (phosphatidylglycerol, n-C14:1) | H2O + Phosphatidylglycerol (ditetradec-7-enoyl, n-C14:1) => 1-Acyl-sn-glycero-3-phosphoglycerol (n-C14:1) + H+ + tetradecenoate (n-C14:1) | cytoplasm | 3.1.1.4 | 556267.4.peg.483 | -
PSSA141: Phosphatidylserine syntase (n-C14:1) | CDP-1,2-ditetradec-7-enoylglycerol + L-serine => CMP + H+ + phosphatidylserine (ditetradec-7-enoyl, n-C14:1) | cytoplasm | 2.7.8.8 | 556267.4.peg.539 | -
PSD141: Phosphatidylserine decarboxylase (n-C14:1) | H+ + phosphatidylserine (ditetradec-7-enoyl, n-C14:1) => CO2 + phosphatidylethanolamine (ditetradec-7-enoyl, n-C14:1) | cytoplasm | 4.1.1.65 | 556267.4.peg.1572 | -
PLIPA1E141: Phospholipase A1 (phosphatidylethanolamine, n-C14:1) | H2O + phosphatidylethanolamine (ditetradec-7-enoyl, n-C14:1) => 2-Acyl-sn-glycero-3-phosphoethanolamine (n-C14:1) + H+ + tetradecenoate (n-C14:1) | cytoplasm | 3.1.1.32 | 556267.4.peg.483 | -
PLIPA2E141: Phospholipase A2 (phosphatidylethanolamine, n-C14:1) | H2O + phosphatidylethanolamine (ditetradec-7-enoyl, n-C14:1) => 1-Acyl-sn-glycero-3-phosphoethanolamine (n-C14:1) + H+ + tetradecenoate (n-C14:1) | cytoplasm | 3.1.1.4 | 556267.4.peg.483 | -
PLIPA1A141: Phospholipase A1 (phosphatidate, n-C14:1) | H2O + 1,2-ditetradec-7-enoyl-sn-glycerol 3-phosphate => 2-tetradec-7-enoyl-sn-glycerol 3-phosphate + tetradecenoate (n-C14:1) | cytoplasm | 3.1.1.32 | 556267.4.peg.483 | -
PLIPA2A141: Phospholipase A2 (phosphatidate, n-C14:1) | H2O + 1,2-ditetradec-7-enoyl-sn-glycerol 3-phosphate => 1-tetradec-7-enoyl-sn-glycerol 3-phosphate + H+ + tetradecenoate (n-C14:1) | cytoplasm | 3.1.1.4 | 556267.4.peg.483 | -
AGPAT141: 1-tetradec-7-enoyl-sn-glycerol 3-phosphate O-acyltransferase (n-C14:1) | 1-tetradec-7-enoyl-sn-glycerol 3-phosphate + cis-tetradec-7-enoyl-[acyl-carrier protein] (n-C14:1) => acyl carrier protein + 1,2-ditetradec-7-enoyl-sn-glycerol 3-phosphate | cytoplasm | 2.3.1.51 | 556267.4.peg.777 | -
DAGK160: diacylglycerol kinase (n-C16:0) | 1,2-Diacyl-sn-glycerol (dihexadecanoyl, n-C16:0) + ATP => ADP + H+ + 1,2-dihexadecanoyl-sn-glycerol 3-phosphate | cytoplasm | 2.7.1.107 | 556267.4.peg.446 | -
DAGK161: diacylglycerol kinase (n-C16:1) | 1,2-Diacyl-sn-glycerol (dihexadec-9-enoyl, n-C16:1) + ATP => ADP + H+ + 1,2-dihexadec-9-enoyl-sn-glycerol 3-phosphate | cytoplasm | 2.7.1.107 | 556267.4.peg.446 | -
DASYN161: CDP-diacylglycerol synthetase (n-C16:1) | CTP + H+ + 1,2-dihexadec-9-enoyl-sn-glycerol 3-phosphate => CDP-1,2-dihexadec-9-enoylglycerol + Diphosphate | cytoplasm | 2.7.7.41 | 556267.4.peg.1453 | -
PGSA161: Phosphatidylglycerol synthase (n-C16:1) | CDP-1,2-dihexadec-9-enoylglycerol + Glycerol 3-phosphate => CMP + H+ + Phosphatidylglycerophosphate (dihexadec-9-enoyl, n-C16:1) | cytoplasm | 2.7.8.5 | 556267.4.peg.1396 | -
PGPP161: phosphatidylglycerol phosphate phosphatase (n-C16:1) | H2O + Phosphatidylglycerophosphate (dihexadec-9-enoyl, n-C16:1) => Phosphatidylglycerol (dihexadec-9-enoyl, n-C16:1) + phosphate | cytoplasm | 3.1.3.27 | 556267.4.peg.1021 | -
PLIPA1G161: Phospholipase A1 (phosphatidylglycerol, n-C16:1) | H2O + Phosphatidylglycerol (dihexadec-9-enoyl, n-C16:1) => 2-Acyl-sn-glycero-3-phosphoglycerol (n-C16:1) + H+ + Hexadecenoate (n-C16:1) | cytoplasm | 3.1.1.32 | 556267.4.peg.483 | -
PLIPA2G161: Phospholipase A2 (phosphatidylglycerol, n-C16:1) | H2O + Phosphatidylglycerol (dihexadec-9-enoyl, n-C16:1) => 1-Acyl-sn-glycero-3-phosphoglycerol (n-C16:1) + H+ + Hexadecenoate (n-C16:1) | cytoplasm | 3.1.1.4 | 556267.4.peg.483 | -
PSSA161: Phosphatidylserine syntase (n-C16:1) | CDP-1,2-dihexadec-9-enoylglycerol + L-serine => CMP + H+ + phosphatidylserine (dihexadec-9-enoyl, n-C16:1) | cytoplasm | 2.7.8.8 | 556267.4.peg.539 | -
PSD161: Phosphatidylserine decarboxylase (n-C16:1) | H+ + phosphatidylserine (dihexadec-9-enoyl, n-C16:1) => CO2 + phosphatidylethanolamine (dihexadec-9enoyl, n-C16:1) | cytoplasm | 4.1.1.65 | 556267.4.peg.1572 | -
PLIPA1E161: Phospholipase A1 (phosphatidylethanolamine, n-C16:1) | H2O + phosphatidylethanolamine (dihexadec-9enoyl, n-C16:1) => 2-Acyl-sn-glycero-3-phosphoethanolamine (n-C16:1) + H+ + Hexadecenoate (n-C16:1) | cytoplasm | 3.1.1.32 | 556267.4.peg.483 | -
PLIPA2E161: Phospholipase A2 (phosphatidylethanolamine, n-C16:1) | H2O + phosphatidylethanolamine (dihexadec-9enoyl, n-C16:1) => 1-Acyl-sn-glycero-3-phosphoethanolamine (n-C16:1) + H+ + Hexadecenoate (n-C16:1) | cytoplasm | 3.1.1.4 | 556267.4.peg.483 | -
PLIPA1A161: Phospholipase A1 (phosphatidate, n-C16:1) | H2O + 1,2-dihexadec-9-enoyl-sn-glycerol 3-phosphate => 2-hexadec-9-enoyl-sn-glycerol 3-phosphate + Hexadecenoate (n-C16:1) | cytoplasm | 3.1.1.32 | 556267.4.peg.483 | -
PLIPA2A161: Phospholipase A2 (phosphatidate, n-C16:1) | H2O + 1,2-dihexadec-9-enoyl-sn-glycerol 3-phosphate => 1-hexadec-9-enoyl-sn-glycerol 3-phosphate + H+ + Hexadecenoate (n-C16:1) | cytoplasm | 3.1.1.4 | 556267.4.peg.483 | -
AGPAT161: 1-hexadec-7-enoyl-sn-glycerol 3-phosphate O-acyltransferase (n-C16:1) | 1-hexadec-9-enoyl-sn-glycerol 3-phosphate + cis-hexadec-9-enoyl-[acyl-carrier protein] (n-C16:1) => acyl carrier protein + 1,2-dihexadec-9-enoyl-sn-glycerol 3-phosphate | cytoplasm | 2.3.1.51 | 556267.4.peg.777 | -
DAGK180: diacylglycerol kinase (n-C18:0) | 1,2-Diacyl-sn-glycerol (dioctadecanoyl, n-C18:0) + ATP => ADP + H+ + 1,2-dioctadecanoyl-sn-glycerol 3-phosphate | cytoplasm | 2.7.1.107 | 556267.4.peg.446 | -
DAGK181: diacylglycerol kinase (n-C18:1) | 1,2-Diacyl-sn-glycerol (dioctadec-11-enoyl, n-C18:1) + ATP => ADP + H+ + 1,2-dioctadec-11-enoyl-sn-glycerol 3-phosphate | cytoplasm | 2.7.1.107 | 556267.4.peg.446 | -
DASYN181: CDP-diacylglycerol synthetase (n-C18:1) | CTP + H+ + 1,2-dioctadec-11-enoyl-sn-glycerol 3-phosphate => CDP-1,2-dioctadec-11-enoylglycerol + Diphosphate | cytoplasm | 2.7.7.41 | 556267.4.peg.1453 | -
PGSA181: Phosphatidylglycerol synthase (n-C18:1) | CDP-1,2-dioctadec-11-enoylglycerol + Glycerol 3-phosphate => CMP + H+ + Phosphatidylglycerophosphate (dioctadec-11-enoyl, n-C18:1) | cytoplasm | 2.7.8.5 | 556267.4.peg.1396 | -
PGPP181: phosphatidylglycerol phosphate phosphatase (n-C18:1) | H2O + Phosphatidylglycerophosphate (dioctadec-11-enoyl, n-C18:1) => Phosphatidylglycerol (dioctadec-11-enoyl, n-C18:1) + phosphate | cytoplasm | 3.1.3.27 | 556267.4.peg.1021 | -
PLIPA1G181: Phospholipase A1 (phosphatidylglycerol, n-C18:1) | H2O + Phosphatidylglycerol (dioctadec-11-enoyl, n-C18:1) => 2-Acyl-sn-glycero-3-phosphoglycerol (n-C18:1) + H+ + octadecenoate (n-C18:1) | cytoplasm | 3.1.1.32 | 556267.4.peg.483 | -
PLIPA2G181: Phospholipase A2 (phosphatidylglycerol, n-C18:1) | H2O + Phosphatidylglycerol (dioctadec-11-enoyl, n-C18:1) => 1-Acyl-sn-glycero-3-phosphoglycerol (n-C18:1) + H+ + octadecenoate (n-C18:1) | cytoplasm | 3.1.1.4 | 556267.4.peg.483 | -
PSSA181: Phosphatidylserine syntase (n-C18:1) | CDP-1,2-dioctadec-11-enoylglycerol + L-serine => CMP + H+ + phosphatidylserine (dioctadec-11-enoyl, n-C18:1) | cytoplasm | 2.7.8.8 | 556267.4.peg.539 | -
PSD181: Phosphatidylserine decarboxylase (n-C18:1) | H+ + phosphatidylserine (dioctadec-11-enoyl, n-C18:1) => CO2 + phosphatidylethanolamine (dioctadec-11-enoyl, n-C18:1) | cytoplasm | 4.1.1.65 | 556267.4.peg.1572 | -
PLIPA1E181: Phospholipase A1 (phosphatidylethanolamine, n-C18:1) | H2O + phosphatidylethanolamine (dioctadec-11-enoyl, n-C18:1) => 2-Acyl-sn-glycero-3-phosphoethanolamine (n-C18:1) + H+ + octadecenoate (n-C18:1) | cytoplasm | 3.1.1.32 | 556267.4.peg.483 | -
PLIPA2E181: Phospholipase A2 (phosphatidylethanolamine, n-C18:1) | H2O + phosphatidylethanolamine (dioctadec-11-enoyl, n-C18:1) => 1-Acyl-sn-glycero-3-phosphoethanolamine (n-C18:1) + H+ + octadecenoate (n-C18:1) | cytoplasm | 3.1.1.4 | 556267.4.peg.483 | -
PLIPA1A181: Phospholipase A1 (phosphatidate, n-C18:1) | H2O + 1,2-dioctadec-11-enoyl-sn-glycerol 3-phosphate => 2-octadec-11-enoyl-sn-glycerol 3-phosphate + octadecenoate (n-C18:1) | cytoplasm | 3.1.1.32 | 556267.4.peg.483 | -
PLIPA2A181: Phospholipase A2 (phosphatidate, n-C18:1) | H2O + 1,2-dioctadec-11-enoyl-sn-glycerol 3-phosphate => 1-octadec-11-enoyl-sn-glycerol 3-phosphate + H+ + octadecenoate (n-C18:1) | cytoplasm | 3.1.1.4 | 556267.4.peg.483 | -
AGPAT181: 1-octadec-7-enoyl-sn-glycerol 3-phosphate O-acyltransferase (n-C18:1) | 1-octadec-11-enoyl-sn-glycerol 3-phosphate + cis-octadec-11-enoyl-[acyl-carrier protein] (n-C18:1) => acyl carrier protein + 1,2-dioctadec-11-enoyl-sn-glycerol 3-phosphate | cytoplasm | 2.3.1.51 | 556267.4.peg.777 | -
G3PAT120: glycerol-3-phosphate acyltransferase (C12:0) | Dodecanoyl-ACP (n-C12:0ACP) + Glycerol 3-phosphate => 1-acyl-sn-glycerol 3-phosphate(2-) + acyl carrier protein | cytoplasm | 2.3.1.15 | 556267.4.peg.124 and 556267.4.peg.514 | -
G3PAT140: glycerol-3-phosphate acyltransferase (C14:0) | Glycerol 3-phosphate + Myristoyl-ACP (n-C14:0ACP) => 1-tetradecanoyl-sn-glycerol 3-phosphate + acyl carrier protein | cytoplasm | 2.3.1.15 | 556267.4.peg.124 and 556267.4.peg.514 | -
G3PAT141: glycerol-3-phosphate acyltransferase (C14:1) | Glycerol 3-phosphate + cis-tetradec-7-enoyl-[acyl-carrier protein] (n-C14:1) => 1-tetradec-7-enoyl-sn-glycerol 3-phosphate + acyl carrier protein | cytoplasm | 2.3.1.15 | 556267.4.peg.124 and 556267.4.peg.514 | -
G3PAT160: glycerol-3-phosphate acyltransferase (C16:0) | Glycerol 3-phosphate + Palmitoyl-ACP (n-C16:0ACP) => 1-hexadecanoyl-sn-glycerol 3-phosphate + acyl carrier protein | cytoplasm | 2.3.1.15 | 556267.4.peg.124 and 556267.4.peg.514 | -
G3PAT161: glycerol-3-phosphate acyltransferase (C16:1) | Glycerol 3-phosphate + cis-hexadec-9-enoyl-[acyl-carrier protein] (n-C16:1) => 1-hexadec-9-enoyl-sn-glycerol 3-phosphate + acyl carrier protein | cytoplasm | 2.3.1.15 | 556267.4.peg.124 and 556267.4.peg.514 | -
G3PAT180: glycerol-3-phosphate acyltransferase (C18:0) | Glycerol 3-phosphate + Octadecanoyl-ACP (n-C18:0ACP) => 1-octadecanoyl-sn-glycerol 3-phosphate + acyl carrier protein | cytoplasm | 2.3.1.15 | 556267.4.peg.124 and 556267.4.peg.514 | -
G3PAT181: glycerol-3-phosphate acyltransferase (C18:1) | Glycerol 3-phosphate + cis-octadec-11-enoyl-[acyl-carrier protein] (n-C18:1) => 1-octadec-11-enoyl-sn-glycerol 3-phosphate + acyl carrier protein | cytoplasm | 2.3.1.15 | 556267.4.peg.124 and 556267.4.peg.514 | -
G3PD1: Glycerol-3-Phosphate Dehydrogenase (NAD) | Glycerol 3-phosphate + NAD+ <=> Dihydroxyacetone phosphate + H+ + NADH | cytoplasm | 1.1.1.94 | 556267.4.peg.195 | -
G3PD2: glycerol-3-phosphate dehydrogenase (NADP) | Glycerol 3-phosphate + NADP+ => Dihydroxyacetone phosphate + H+ + NADPH | cytoplasm | 1.1.1.94 | 556267.4.peg.195 | -
IAHDGK: anteisoheptadecanoyl-Diacylglycerol kinase | 1,2-Dianteisoheptadecanoyl-sn-glycerol + ATP => ADP + H+ + 1,2-dianteisoheptadecanoyl-sn-glycerol 3-phosphate (14-methyl-hexadecanoyl, anteiso-C17) | cytoplasm | 2.7.1.107 | 556267.4.peg.446 | -
IAPDGK: anteisopentadecanoyl-Diacylglycerol kinase | 1,2-Dianteisopentadecanoyl-sn-glycerol + ATP => ADP + H+ + 1,2-dianteisopentadecanoyl-sn-glycerol 3-phosphate (12-methyl-tetradecanoyl, anteiso-C15) | cytoplasm | 2.7.1.107 | 556267.4.peg.446 | -
IHDGK: isoheptadecanoyl-Diacylglycerol kinase | 1,2-Diisoheptadecanoyl-sn-glycerol + ATP => ADP + H+ + 1,2-diisoheptadecanoyl-sn-glycerol 3-phosphate (15-methyl-hexadecanoyl, iso-C17) | cytoplasm | 2.7.1.107 | 556267.4.peg.446 | -
IHXDGK: isohexadecanoyl-Diacylglycerol kinase | 1,2-Diisohexadecanoyl-sn-glycerol + ATP => ADP + H+ + 1,2-diisohexadecanoyl-sn-glycerol 3-phosphate (14-methyl-pentadecanoyl, iso-C16) | cytoplasm | 2.7.1.107 | 556267.4.peg.446 | -
IPDGK: isopentadecanoyl-Diacylglycerol kinase | 1,2-Diisopentadecanoyl-sn-glycerol + ATP => ADP + H+ + 1,2-diisopentadecanoyl-sn-glycerol 3-phosphate (13-methyl-tetradecanoyl, iso-C15) | cytoplasm | 2.7.1.107 | 556267.4.peg.446 | -
ITDGK: isotetradecanoyl-Diacylglycerol kinase | 1,2-Diisotetradecanoyl-sn-glycerol + ATP => ADP + H+ + 1,2-diisotetradecanoyl-sn-glycerol 3-phosphate (12-methyl-tridecanoyl, iso-C14) | cytoplasm | 2.7.1.107 | 556267.4.peg.446 | -